MapMan bin: Protein biosynthesis > ribosome biogenesis > large ribosomal subunit (LSU) > LSU proteome > component RPL39
Species: Lotus japonicus
Database: MapMan bin assignment (PLAZA 5.0)
Identifier: 17.1.2.1.42
Parent bin: Protein biosynthesis > ribosome biogenesis > large ribosomal subunit (LSU) > LSU proteome

Genes assigned to this bin (1):
- Lj4g0019029
